One subsystem of EMBL GEMs Dietzia timorensis ID05 A0528, a genome-scale metabolic model of Dietzia timorensis ID05 A0528: 39 reactions.
The model file names no subsystems; reactions are grouped by the subsystem or pathway that their identifiers have in BiGG, VMH, KEGG or MetaCyc, so a group may be only a fragment of its pathway.

1. 3 hydroxyphenylacetic acid transport via diffusion extracellular to periplasm
   3 Hydroxyphenylacetic acid [extracellular space] <=> 3 Hydroxyphenylacetic acid [periplasm]

2. LalaDgluMdap (tripeptide) transport via diffusion (extracellular to periplasm)
   L-alanine-D-glutamate-meso-2,6-diaminoheptanedioate [extracellular space] <=> L-alanine-D-glutamate-meso-2,6-diaminoheptanedioate [periplasm]

3. 4-aminobutyrate transport via diffusion (extracellular to periplasm)
   4-Aminobutanoate [extracellular space] <=> 4-Aminobutanoate [periplasm]

4. Alpha-ketoglutarate transport via diffusion (extracellular to periplasm)
   2-Oxoglutarate [extracellular space] <=> 2-Oxoglutarate [periplasm]

5. L-alanine transport via diffusion (extracellular to periplasm)
   L-Alanine [extracellular space] <=> L-Alanine [periplasm]

6. GlcNAc-anhMurNAc transport via diffusion (extracellular to periplasm)
   N-Acetyl-D-glucosamine(anhydrous)N-Acetylmuramic acid [extracellular space] <=> N-Acetyl-D-glucosamine(anhydrous)N-Acetylmuramic acid [periplasm]

7. Arsenite transport via diffusion (extracellular to periplasm)
   Arsenite [extracellular space] <=> Arsenite [periplasm]

8. Beta-alanine transport via diffusion (extracellular to periplasm)
   Beta-Alanine [extracellular space] <=> Beta-Alanine [periplasm]

9. Butanesulfonate transport via diffusion (extracellular to periplasm)
   Butanesulfonate [extracellular space] <=> Butanesulfonate [periplasm]

10. Cadmium (Cd+2) transport via diffusion (extracellular to periplasm)
   Cadmium [extracellular space] <=> Cadmium [periplasm]

11. Choline transport via diffusion (extracellular to periplasm)
   Choline [extracellular space] <=> Choline [periplasm]

12. Citrate transport via diffusion (extracellular to periplasm)
   Citrate [extracellular space] <=> Citrate [periplasm]

13. Cobalt (Co+2) transport via diffusion (extracellular to periplasm)
   Co2+ [extracellular space] <=> Co2+ [periplasm]

14. Copper (Cu+2) transport via diffusion (extracellular to periplasm)
   Cu2+ [extracellular space] <=> Cu2+ [periplasm]

15. Decanoate transport via diffusion (extracellular to periplasm)
   Decanoate (n-C10:0) [extracellular space] <=> Decanoate (n-C10:0) [periplasm]

16. D-serine transport via diffusion (extracellular to periplasm)
   D-Serine [extracellular space] <=> D-Serine [periplasm]

17. Ethanesulfonate transport via diffusion (extracellular to periplasm)
   Ethanesulfonate [extracellular space] <=> Ethanesulfonate [periplasm]

18. D-fructose transport via diffusion (extracellular to periplasm)
   D-Fructose [extracellular space] <=> D-Fructose [periplasm]

19. D-gluconate transport via diffusion (extracellular to periplasm)
   D-Gluconate [extracellular space] <=> D-Gluconate [periplasm]

20. Glucose transport via diffusion (extracellular to periplasm)
   D-Glucose [extracellular space] <=> D-Glucose [periplasm]

21. Glycine betaine transport via diffusion (extracellular to periplasm)
   Glycine betaine [extracellular space] <=> Glycine betaine [periplasm]

22. Glycine transport via diffusion (extracellular to periplasm)
   Glycine [extracellular space] <=> Glycine [periplasm]

23. H2O transport via diffusion (extracellular to periplasm)
   H2O [extracellular space] <=> H2O [periplasm]
   Genes: none (spontaneous)

24. Mercury (Hg+2) transport via diffusion (extracellular to periplasm)
   Hg2+ [extracellular space] <=> Hg2+ [periplasm]

25. L-histidine transport via diffusion (extracellular to periplasm)
   L-Histidine [extracellular space] <=> L-Histidine [periplasm]

26. Hypoxanthine transport via diffusion (extracellular to periplasm)
   Hypoxanthine [extracellular space] <=> Hypoxanthine [periplasm]

27. Isethionate transport via diffusion (extracellular to periplasm)
   Isethionic acid [extracellular space] <=> Isethionic acid [periplasm]

28. Melibiose transport via diffusion (extracellular to periplasm)
   Melibiose [extracellular space] <=> Melibiose [periplasm]

29. Magnesium (Mg+2) transport via diffusion (extracellular to periplasm)
   Magnesium [extracellular space] <=> Magnesium [periplasm]

30. Manganese (Mn+2) transport via diffusion (extracellular to periplasm)
   Mn2+ [extracellular space] <=> Mn2+ [periplasm]

31. Methanesulfonate transport via diffusion (extracellular to periplasm)
   Methanesulfonate [extracellular space] <=> Methanesulfonate [periplasm]

32. Ammonia transport via diffusion (extracellular to periplasm)
   Ammonium [extracellular space] <=> Ammonium [periplasm]
   Genes: none (spontaneous)

33. Nickel transport via diffusion (extracellular to periplasm)
   Nickel [extracellular space] <=> Nickel [periplasm]

34. Octanoate transport via diffusion (extracellular to periplasm)
   Octanoate (n-C8:0) [extracellular space] <=> Octanoate (n-C8:0) [periplasm]

35. Phosphate transport via diffusion (extracellular to periplasm)
   Phosphate [extracellular space] <=> Phosphate [periplasm]

36. Shikimate transport via diffusion (extracellular to periplasm)
   Shikimate [extracellular space] <=> Shikimate [periplasm]

37. Sulfoaceate transport via diffusion (extracellular to periplasm)
   Sulfoacetate [extracellular space] <=> Sulfoacetate [periplasm]

38. Taurine transport via diffusion (extracellular to periplasm)
   Taurine [extracellular space] <=> Taurine [periplasm]

39. Uracil transport via diffusion (extracellular to periplasm)
   Uracil [extracellular space] <=> Uracil [periplasm]

Subsystem: Transport, Outer Membrane Porin